CTP biosynthesis via de novo pathway in Xenorhabdus stockiae

Class: Pyrimidine metabolism. Proteins placed by automatic annotation (unreviewed entries).

Sub-pathway: UDP from UMP (UMPK route)
Step 1 of 1: UMP kinase (EC 2.7.4.22). Genes: pyrH (Xsto_01158, A0A2D0KT92)
  UMP + ATP = UDP + ADP [RHEA:24400]

Sub-pathway: CTP from UDP
Step 2 of 2: CTP synthase (glutamine hydrolyzing) (EC 6.3.4.2). Genes: pyrG (Xsto_02268, A0A2D0KNW3)
  UTP + L-glutamine + ATP + H2O = CTP + L-glutamate + ADP + phosphate + 2 H(+) [RHEA:26426]
  L-glutamine + H2O = L-glutamate + NH4(+) [RHEA:15889]
  UTP + NH4(+) + ATP = CTP + ADP + phosphate + 2 H(+) [RHEA:16597]
